Organism: Spheniscus mendiculus. Proteins placed by automatic annotation (unreviewed entries).

Sub-pathway: pyruvate from L-alanine
Step 1 of 1: alanine transaminase (EC 2.6.1.2). Genes: GPT2 (FQV24_0004441, A0A8J4MSG3)
  L-alanine + 2-oxoglutarate = pyruvate + L-glutamate [RHEA:19453]

Pathway: L-alanine degradation via transaminase pathway (amino-acid degradation) in Spheniscus mendiculus.
